A KEGG organism pathway
Organism: Ancylobacter polymorphus (Prokaryotes > Bacteria > Alphaproteobacteria > Ancylobacter)
Derived from the reference map by orthology, which does not show that the pathway is active here.

Reactions:
Daidzin => Daidzein. Daidzin + H2O <=> Daidzein + beta-D-Glucose (R13051, EC 3.2.1.21). Catalysed by beta-glucosidase: K9D25_00460.
Genistin => Genistein. Genistin + H2O <=> Genistein + beta-D-Glucose (R13052, EC 3.2.1.21). Catalysed by beta-glucosidase: K9D25_00460.
Isoquercitrin => Quercetin. Isoquercitrin + H2O <=> Quercetin + beta-D-Glucose (R13065, EC 3.2.1.21). Catalysed by beta-glucosidase: K9D25_00460.
Naringenin 7-O-beta-D-glucoside => Naringenin. Naringenin 7-O-beta-D-glucoside + H2O <=> Naringenin + beta-D-Glucose (R13081, EC 3.2.1.21). Catalysed by beta-glucosidase: K9D25_00460.

The pathway described above: Degradation of flavonoids - Ancylobacter polymorphus
KEGG pathway apol00946
Class: Metabolism > Biosynthesis of other secondary metabolites
